One subsystem of EMBL GEMs Piscirickettsia litoralis Y2, a genome-scale metabolic model of Piscirickettsia litoralis Y2: 113 reactions and 32 genes.
The model file names no subsystems; reactions are grouped by the subsystem or pathway that their identifiers have in BiGG, VMH, KEGG or MetaCyc, so a group may be only a fragment of its pathway.

- Acetoacetyl-ACP + H+ + NADPH <=> (3R)-3-Hydroxyacyl-[acyl-carrier protein] + NADP+ in the cytosol. 3-oxoacyl-[acyl-carrier-protein] reductase (n-C4:0) (EC 1.1.1.100), encoded by WP_069312427.1 or WP_069312658.1 or WP_069313102.1 or WP_069313337.1.
- (3R)-3-Hydroxyacyl-[acyl-carrier protein] => But-2-enoyl-[acyl-carrier protein] + H2O in the cytosol. 3-hydroxyacyl-[acyl-carrier-protein] dehydratase (n-C4:0) (EC 4.2.1.58), encoded by WP_069313892.1.
- But-2-enoyl-[acyl-carrier protein] + H+ + NADH => Butyryl-ACP (n-C4:0ACP) + NAD+ in the cytosol. Enoyl-[acyl-carrier-protein] reductase (NADH) (n-C4:0) (EC 2.3.1.-), encoded by WP_069311651.1 or WP_069311734.1.
- Butyryl-ACP (n-C4:0ACP) + H+ + Malonyl-[acyl-carrier protein] => 3-Oxohexanoyl-[acyl-carrier protein] + Acyl carrier protein + CO2 in the cytosol. 3-oxoacyl-[acyl-carrier-protein] synthase (n-C6:0) (EC 2.3.1.86), encoded by WP_069312549.1 or WP_069313339.1.
- 3-Oxohexanoyl-[acyl-carrier protein] + H+ + NADPH <=> (R)-3-Hydroxyhexanoyl-[acyl-carrier protein] + NADP+ in the cytosol. 3-oxoacyl-[acyl-carrier-protein] reductase (n-C6:0) (EC 2.3.1.86), encoded by WP_069312427.1 or WP_069312658.1 or WP_069313102.1 or WP_069313337.1.
- (R)-3-Hydroxyhexanoyl-[acyl-carrier protein] => H2O + Trans-Hex-2-enoyl-[acyl-carrier protein] in the cytosol. 3-hydroxyacyl-[acyl-carrier-protein] dehydratase (n-C6:0) (EC 4.2.1.59), encoded by WP_069313892.1.
- H+ + NADH + Trans-Hex-2-enoyl-[acyl-carrier protein] => Hexanoyl-ACP (n-C6:0ACP) + NAD+ in the cytosol. Enoyl-[acyl-carrier-protein] reductase (NADH) (n-C6:0) (EC 2.3.1.-), encoded by WP_069311651.1 or WP_069311734.1.
- H+ + Hexanoyl-ACP (n-C6:0ACP) + Malonyl-[acyl-carrier protein] => 3-Oxooctanoyl-[acyl-carrier protein] + Acyl carrier protein + CO2 in the cytosol. 3-oxoacyl-[acyl-carrier-protein] synthase (n-C8:0) (EC 2.3.1.86), encoded by WP_069312549.1 or WP_069313339.1.
- 3-Oxooctanoyl-[acyl-carrier protein] + H+ + NADPH <=> (R)-3-Hydroxyoctanoyl-[acyl-carrier protein] + NADP+ in the cytosol. 3-oxoacyl-[acyl-carrier-protein] reductase (n-C8:0) (EC 2.3.1.86), encoded by WP_069312427.1 or WP_069312658.1 or WP_069313102.1 or WP_069313337.1.
- (R)-3-Hydroxyoctanoyl-[acyl-carrier protein] => H2O + Trans-Oct-2-enoyl-[acyl-carrier protein] in the cytosol. 3-hydroxyacyl-[acyl-carrier-protein] dehydratase (n-C8:0) (EC 4.2.1.59), encoded by WP_069313892.1.
- H+ + NADH + Trans-Oct-2-enoyl-[acyl-carrier protein] => NAD+ + Octanoyl-ACP (n-C8:0ACP) in the cytosol. Enoyl-[acyl-carrier-protein] reductase (NADH) (n-C8:0) (EC 2.3.1.-), encoded by WP_069311651.1 or WP_069311734.1.
- H+ + Malonyl-[acyl-carrier protein] + Octanoyl-ACP (n-C8:0ACP) => 3-Oxodecanoyl-[acyl-carrier protein] + Acyl carrier protein + CO2 in the cytosol. 3-oxoacyl-[acyl-carrier-protein] synthase (n-C10:0) (EC 2.3.1.86), encoded by WP_069312549.1 or WP_069313339.1.
- 3-Oxodecanoyl-[acyl-carrier protein] + H+ + NADPH <=> (R)-3-Hydroxydecanoyl-[acyl-carrier protein] + NADP+ in the cytosol. 3-oxoacyl-[acyl-carrier-protein] reductase (n-C10:0) (EC 2.3.1.86), encoded by WP_069312427.1 or WP_069312658.1 or WP_069313102.1 or WP_069313337.1.
- (R)-3-Hydroxydecanoyl-[acyl-carrier protein] => H2O + Trans-Dec-2-enoyl-[acyl-carrier protein] in the cytosol. 3-hydroxyacyl-[acyl-carrier-protein] dehydratase (n-C10:0) (EC 4.2.1.59), encoded by WP_069313892.1.
- H+ + NADH + Trans-Dec-2-enoyl-[acyl-carrier protein] => Decanoyl-ACP (n-C10:0ACP) + NAD+ in the cytosol. Enoyl-[acyl-carrier-protein] reductase (NADH) (n-C10:0) (EC 2.3.1.-), encoded by WP_069311651.1 or WP_069311734.1.
- Decanoyl-ACP (n-C10:0ACP) + H+ + Malonyl-[acyl-carrier protein] => 3-Oxododecanoyl-[acyl-carrier protein] + Acyl carrier protein + CO2 in the cytosol. 3-oxoacyl-[acyl-carrier-protein] synthase (n-C12:0) (EC 2.3.1.86), encoded by WP_069312549.1 or WP_069313339.1.
- 3-Oxododecanoyl-[acyl-carrier protein] + H+ + NADPH <=> (R)-3-Hydroxydodecanoyl-[acyl-carrier protein] + NADP+ in the cytosol. 3-oxoacyl-[acyl-carrier-protein] reductase (n-C12:0) (EC 2.3.1.86), encoded by WP_069312427.1 or WP_069312658.1 or WP_069313102.1 or WP_069313337.1.
- (R)-3-Hydroxydodecanoyl-[acyl-carrier protein] => H2O + Trans-Dodec-2-enoyl-[acyl-carrier protein] in the cytosol. 3-hydroxyacyl-[acyl-carrier-protein] dehydratase (n-C12:0) (EC 4.2.1.59), encoded by WP_069313892.1.
- H+ + NADH + Trans-Dodec-2-enoyl-[acyl-carrier protein] => Dodecanoyl-ACP (n-C12:0ACP) + NAD+ in the cytosol. Enoyl-[acyl-carrier-protein] reductase (NADH) (n-C12:0) (EC 2.3.1.-), encoded by WP_069311651.1 or WP_069311734.1.
- Dodecanoyl-ACP (n-C12:0ACP) + H+ + Malonyl-[acyl-carrier protein] => 3-Oxotetradecanoyl-[acyl-carrier protein] + Acyl carrier protein + CO2 in the cytosol. 3-oxoacyl-[acyl-carrier-protein] synthase (n-C14:0) (EC 2.3.1.86), encoded by WP_069312549.1 or WP_069313339.1.
- 3-Oxotetradecanoyl-[acyl-carrier protein] + H+ + NADPH <=> (R)-3-Hydroxytetradecanoyl-[acyl-carrier protein] + NADP+ in the cytosol. 3-oxoacyl-[acyl-carrier-protein] reductase (n-C14:0) (EC 2.3.1.86), encoded by WP_069312427.1 or WP_069312658.1 or WP_069313102.1 or WP_069313337.1.
- (R)-3-Hydroxytetradecanoyl-[acyl-carrier protein] => H2O + Trans-Tetradec-2-enoyl-[acyl-carrier protein] in the cytosol. 3-hydroxyacyl-[acyl-carrier-protein] dehydratase (n-C14:0) (EC 4.2.1.59), encoded by WP_069313892.1.
- H+ + NADH + Trans-Tetradec-2-enoyl-[acyl-carrier protein] => Myristoyl-ACP (n-C14:0ACP) + NAD+ in the cytosol. Enoyl-[acyl-carrier-protein] reductase (NADH) (n-C14:0) (EC 2.3.1.-), encoded by WP_069311651.1 or WP_069311734.1.
- H+ + Malonyl-[acyl-carrier protein] + Myristoyl-ACP (n-C14:0ACP) => 3-Oxohexadecanoyl-[acyl-carrier protein] + Acyl carrier protein + CO2 in the cytosol. 3-oxoacyl-[acyl-carrier-protein] synthase (n-C16:0) (EC 2.3.1.86), encoded by WP_069312549.1 or WP_069313339.1.
- 3-Oxohexadecanoyl-[acyl-carrier protein] + H+ + NADPH <=> R-3-hydroxypalmitoyl-[acyl-carrier protein] + NADP+ in the cytosol. 3-oxoacyl-[acyl-carrier-protein] reductase (n-C16:0) (EC 2.3.1.86), encoded by WP_069312427.1 or WP_069312658.1 or WP_069313102.1 or WP_069313337.1.
- R-3-hydroxypalmitoyl-[acyl-carrier protein] => H2O + Trans-Hexadec-2-enoyl-[acyl-carrier protein] in the cytosol. 3-hydroxyacyl-[acyl-carrier-protein] dehydratase (n-C16:0) (EC 4.2.1.59), encoded by WP_069313892.1.
- H+ + NADH + Trans-Hexadec-2-enoyl-[acyl-carrier protein] => NAD+ + Palmitoyl-ACP (n-C16:0ACP) in the cytosol. Enoyl-[acyl-carrier-protein] reductase (NADH) (n-C16:0) (EC 1.3.1.9), encoded by WP_069311651.1 or WP_069311734.1.
- H+ + Malonyl-[acyl-carrier protein] + Palmitoyl-ACP (n-C16:0ACP) => 3-Oxooctadecanoyl-[acyl-carrier protein] + Acyl carrier protein + CO2 in the cytosol. 3-oxoacyl-[acyl-carrier-protein] synthase (n-C18:0) (EC 2.3.1.41), encoded by WP_069312549.1 or WP_069313339.1.
- 3-Oxooctadecanoyl-[acyl-carrier protein] + H+ + NADPH <=> (R)-3-Hydroxyoctadecanoyl-[acyl-carrier protein] + NADP+ in the cytosol. 3-oxoacyl-[acyl-carrier-protein] reductase (n-C18:0) (EC 1.1.1.100), encoded by WP_069312427.1 or WP_069312658.1 or WP_069313102.1 or WP_069313337.1.
- (R)-3-Hydroxyoctadecanoyl-[acyl-carrier protein] => H2O + Trans-octadec-2-enoyl-[acyl-carrier protein] in the cytosol. 3-hydroxyacyl-[acyl-carrier-protein] dehydratase (n-C18:0) (EC 4.2.1.61), encoded by WP_069313892.1.
- H+ + NADH + Trans-octadec-2-enoyl-[acyl-carrier protein] => NAD+ + Octadecanoyl-ACP (n-C18:0ACP) in the cytosol. Enoyl-[acyl-carrier-protein] reductase (NADH) (n-C18:0) (EC 1.3.1.9), encoded by WP_069311651.1 or WP_069311734.1.
- H+ + NADPH + Trans-octadec-2-enoyl-[acyl-carrier protein] => NADP+ + Octadecanoyl-ACP (n-C18:0ACP) in the cytosol. Enoyl-[acyl-carrier-protein] reductase (NADPH) (n-C18:0) (EC 1.3.1.10), encoded by WP_069311651.1.
- Acyl carrier protein + ATP + Tetradecanoate (n-C14:0) => AMP + Myristoyl-ACP (n-C14:0ACP) + Diphosphate in the cytosol. Acyl-[acyl-carrier-protein] synthetase (n-C14:0) (EC 6.2.1.20), encoded by WP_077216741.1 or (WP_069313338.1 and WP_077216741.1).
- Acyl carrier protein + ATP + Tetradecenoate (n-C14:1) => AMP + Diphosphate + Cis-tetradec-7-enoyl-[acyl-carrier protein] (n-C14:1) in the cytosol. Acyl-[acyl-carrier-protein] synthetase  (n-C14:1) (EC 6.2.1.20), encoded by WP_077216741.1 or (WP_069313338.1 and WP_077216741.1).
- H+ + Malonyl-[acyl-carrier protein] + Cis-tetradec-7-enoyl-[acyl-carrier protein] (n-C14:1) => 3-oxo-cis-palm-9-eoyl-[acyl-carrier protein] + Acyl carrier protein + CO2 in the cytosol. 3-oxoacyl-[acyl-carrier-protein] synthase (n-C16:1) (EC 2.3.1.41), encoded by WP_069312549.1.
- 3-oxo-cis-palm-9-eoyl-[acyl-carrier protein] + H+ + NADPH => (R)-3-hydroxy-cis-palm-9-eoyl-[acyl-carrier protein] + NADP+ in the cytosol. 3-oxoacyl-[acyl-carrier-protein] reductase (n-C16:1) (EC 1.1.1.100), encoded by WP_069312427.1 or WP_069312658.1 or WP_069313102.1 or WP_069313337.1.
- (R)-3-hydroxy-cis-palm-9-eoyl-[acyl-carrier protein] => H2O + Trans-3-cis-9-palmitoleoyl-[acyl-carrier protein] in the cytosol. 3-hydroxyacyl-[acyl-carrier-protein] dehydratase (n-C16:1) (EC 4.2.1.61), encoded by WP_069313892.1.
- H+ + NADH + Trans-3-cis-9-palmitoleoyl-[acyl-carrier protein] => Cis-hexadec-9-enoyl-[acyl-carrier protein] (n-C16:1) + NAD+ in the cytosol. Enoyl-[acyl-carrier-protein] reductase (NADH) (n-C16:1) (EC 1.3.1.9), encoded by WP_069311651.1 or WP_069311734.1.
- H+ + Cis-hexadec-9-enoyl-[acyl-carrier protein] (n-C16:1) + Malonyl-[acyl-carrier protein] => 3-oxo-cis-vacc-11-enoyl-[acyl-carrier protein] + Acyl carrier protein + CO2 in the cytosol. 3-oxoacyl-[acyl-carrier-protein] synthase (n-C18:1) (EC 2.3.1.179), encoded by WP_069312549.1 or WP_069313339.1.
- 3-oxo-cis-vacc-11-enoyl-[acyl-carrier protein] + H+ + NADPH => (R)-3-hydroxy-cis-vacc-11-enoyl-[acyl-carrier protein] + NADP+ in the cytosol. 3-oxoacyl-[acyl-carrier-protein] reductase (n-C18:1) (EC 1.1.1.100), encoded by WP_069312427.1 or WP_069312658.1 or WP_069313102.1 or WP_069313337.1.
- (R)-3-hydroxy-cis-vacc-11-enoyl-[acyl-carrier protein] => H2O + Trans-3-cis-11-vacceoyl-[acyl-carrier protein] in the cytosol. 3-hydroxyacyl-[acyl-carrier-protein] dehydratase (n-C18:1) (EC 4.2.1.61), encoded by WP_069313892.1.
- H+ + NADH + Trans-3-cis-11-vacceoyl-[acyl-carrier protein] => NAD+ + Cis-octadec-11-enoyl-[acyl-carrier protein] (n-C18:1) in the cytosol. Enoyl-[acyl-carrier-protein] reductase (NADH) (n-C18:1) (EC 1.3.1.9), encoded by WP_069311651.1 or WP_069311734.1.
- H+ + NADPH + Trans-3-cis-11-vacceoyl-[acyl-carrier protein] => NADP+ + Cis-octadec-11-enoyl-[acyl-carrier protein] (n-C18:1) in the cytosol. Enoyl-[acyl-carrier-protein] reductase (NADPH) (n-C18:1) (EC 1.3.1.10), encoded by WP_069311651.1.
- Acyl carrier protein + ATP + Hexadecanoate (n-C16:0) => AMP + Palmitoyl-ACP (n-C16:0ACP) + Diphosphate in the cytosol. Acyl-[acyl-carrier-protein] synthetase  (n-C16:0) (EC 6.2.1.20), encoded by WP_077216741.1 or (WP_069313338.1 and WP_077216741.1).
- Acyl carrier protein + ATP + Hexadecenoate (n-C16:1) => AMP + Cis-hexadec-9-enoyl-[acyl-carrier protein] (n-C16:1) + Diphosphate in the cytosol. Acyl-[acyl-carrier-protein] synthetase  (n-C16:1), encoded by WP_077216741.1 or (WP_069313338.1 and WP_077216741.1).
- Acyl carrier protein + ATP + Octadecenoate (n-C18:1) => AMP + Cis-octadec-11-enoyl-[acyl-carrier protein] (n-C18:1) + Diphosphate in the cytosol. Acyl-[acyl-carrier-protein] synthetase  (n-C18:1), encoded by WP_077216741.1 or (WP_069313338.1 and WP_077216741.1).
- Acyl carrier protein + ATP + Octadecanoate (n-C18:0) => AMP + Octadecanoyl-ACP (n-C18:0ACP) + Diphosphate in the cytosol. Acyl-[acyl-carrier-protein] synthetase  (n-C18:0) (EC 6.2.1.20), encoded by WP_077216741.1 or (WP_069313338.1 and WP_077216741.1).
- Acyl carrier protein + ATP + Dodecanoate (n-C12:0) => AMP + Dodecanoyl-ACP (n-C12:0ACP) + Diphosphate in the cytosol. Acyl-[acyl-carrier-protein] synthetase  (n-C12:0) (EC 6.2.1.), encoded by WP_077216741.1 or (WP_069313338.1 and WP_077216741.1).
- Acyl carrier protein + ATP + Decanoate (n-C10:0) => AMP + Decanoyl-ACP (n-C10:0ACP) + Diphosphate in the cytosol. Acyl-[acyl-carrier-protein] synthetase  (n-C10:0) (EC 6.2.1.20), encoded by WP_077216741.1 or (WP_069313338.1 and WP_077216741.1).
- Decanoyl-ACP (n-C10:0ACP) + H2O => Acyl carrier protein + Decanoate (n-C10:0) + H+ in the cytosol. Fatty-acyl-ACP hydrolase (EC 3.1.2.21), no gene assigned.
- Acyl carrier protein + ATP + Octanoate (n-C8:0) => AMP + Octanoyl-ACP (n-C8:0ACP) + Diphosphate in the cytosol. Acyl-[acyl-carrier-protein] synthetase  (n-C8:0) (EC 6.2.1.), encoded by WP_077216741.1 or (WP_069313338.1 and WP_077216741.1).
- H2O + Octanoyl-ACP (n-C8:0ACP) => Acyl carrier protein + H+ + Octanoate (n-C8:0) in the cytosol. Fatty-acyl-ACP hydrolase (EC 3.1.2.21), no gene assigned.
- H+ + NADPH + Trans-3-cis-9-palmitoleoyl-[acyl-carrier protein] => Cis-hexadec-9-enoyl-[acyl-carrier protein] (n-C16:1) + NADP+ in the cytosol. Enoyl-[acyl-carrier-protein] reductase (NADPH) (n-C16:1) (EC 1.3.1.10), encoded by WP_069311651.1.
- H+ + NADPH + Trans-Hexadec-2-enoyl-[acyl-carrier protein] => NADP+ + Palmitoyl-ACP (n-C16:0ACP) in the cytosol. Enoyl-[acyl-carrier-protein] reductase (NADPH) (n-C16:0) (EC 1.3.1.10), encoded by WP_069311651.1.
- H+ + NADPH + Trans-Tetradec-2-enoyl-[acyl-carrier protein] => Myristoyl-ACP (n-C14:0ACP) + NADP+ in the cytosol. Enoyl-[acyl-carrier-protein] reductase (NADPH) (n-C14:0) (EC 2.3.1.86), encoded by WP_069311651.1.
- H+ + NADPH + Trans-Dodec-2-enoyl-[acyl-carrier protein] => Dodecanoyl-ACP (n-C12:0ACP) + NADP+ in the cytosol. Enoyl-[acyl-carrier-protein] reductase (NADPH) (n-C12:0) (EC 2.3.1.86), encoded by WP_069311651.1.
- H+ + NADPH + Trans-Dec-2-enoyl-[acyl-carrier protein] => Decanoyl-ACP (n-C10:0ACP) + NADP+ in the cytosol. Enoyl-[acyl-carrier-protein] reductase (NADPH) (n-C10:0) (EC 2.3.1.86), encoded by WP_069311651.1.
- Trans-Dec-2-enoyl-[acyl-carrier protein] <=> Cis-dec-3-enoyl-[acyl-carrier protein] (n-C10:1) in the cytosol. Trans-2-decenoyl-ACP isomerase, no gene assigned.
- Cis-dec-3-enoyl-[acyl-carrier protein] (n-C10:1) + H+ + Malonyl-[acyl-carrier protein] => 3-oxo-cis-dodec-5-enoyl-[acyl-carrier protein] + Acyl carrier protein + CO2 in the cytosol. 3-oxoacyl-[acyl-carrier-protein] synthase (n-C12:1) (EC 2.3.1.41), encoded by WP_069312549.1.
- 3-oxo-cis-dodec-5-enoyl-[acyl-carrier protein] + H+ + NADPH => (R)-3-hydroxy-cis-dodec-5-enoyl-[acyl-carrier protein] + NADP+ in the cytosol. 3-oxoacyl-[acyl-carrier-protein] reductase (n-C12:1) (EC 1.1.1.100), encoded by WP_069312427.1 or WP_069312658.1 or WP_069313102.1 or WP_069313337.1.
- (R)-3-hydroxy-cis-dodec-5-enoyl-[acyl-carrier protein] => H2O + Trans-3-cis-5-dodecenoyl-[acyl-carrier protein] in the cytosol. 3-hydroxyacyl-[acyl-carrier-protein] dehydratase (n-C12:1) (EC 4.2.1.61), encoded by WP_069313892.1.
- H+ + NADH + Trans-3-cis-5-dodecenoyl-[acyl-carrier protein] => Cis-dodec-5-enoyl-[acyl-carrier protein] (n-C12:1) + NAD+ in the cytosol. Enoyl-[acyl-carrier-protein] reductase (NADH) (n-C12:1) (EC 1.3.1.9), encoded by WP_069311651.1 or WP_069311734.1.
- Cis-dodec-5-enoyl-[acyl-carrier protein] (n-C12:1) + H+ + Malonyl-[acyl-carrier protein] => 3-oxo-cis-myristol-7-eoyl-[acyl-carrier protein] + Acyl carrier protein + CO2 in the cytosol. 3-oxoacyl-[acyl-carrier-protein] synthase (n-C14:1) (EC 2.3.1.41), encoded by WP_069312549.1.
- 3-oxo-cis-myristol-7-eoyl-[acyl-carrier protein] + H+ + NADPH => (R)-3-hydroxy-cis-myristol-7-eoyl-[acyl-carrier protein] + NADP+ in the cytosol. 3-oxoacyl-[acyl-carrier-protein] reductase (n-C14:1) (EC 1.1.1.100), encoded by WP_069312427.1 or WP_069312658.1 or WP_069313102.1 or WP_069313337.1.
- (R)-3-hydroxy-cis-myristol-7-eoyl-[acyl-carrier protein] => H2O + Trans-3-cis-7-myristoleoyl-[acyl-carrier protein] in the cytosol. 3-hydroxyacyl-[acyl-carrier-protein] dehydratase (n-C14:1) (EC 4.2.1.61), encoded by WP_069313892.1.
- H+ + NADH + Trans-3-cis-7-myristoleoyl-[acyl-carrier protein] => NAD+ + Cis-tetradec-7-enoyl-[acyl-carrier protein] (n-C14:1) in the cytosol. Enoyl-[acyl-carrier-protein] reductase (NADH) (n-C14:1) (EC 1.3.1.9), encoded by WP_069311651.1 or WP_069311734.1.
- H+ + NADPH + Trans-3-cis-7-myristoleoyl-[acyl-carrier protein] => NADP+ + Cis-tetradec-7-enoyl-[acyl-carrier protein] (n-C14:1) in the cytosol. Enoyl-[acyl-carrier-protein] reductase (NADPH) (n-C14:1) (EC 1.3.1.10), encoded by WP_069311651.1.
- H+ + NADPH + Trans-3-cis-5-dodecenoyl-[acyl-carrier protein] => Cis-dodec-5-enoyl-[acyl-carrier protein] (n-C12:1) + NADP+ in the cytosol. Enoyl-[acyl-carrier-protein] reductase (NADPH) (n-C12:1) (EC 1.3.1.10), encoded by WP_069311651.1.
- H+ + NADPH + Trans-Oct-2-enoyl-[acyl-carrier protein] => NADP+ + Octanoyl-ACP (n-C8:0ACP) in the cytosol. Enoyl-[acyl-carrier-protein] reductase (NADPH) (n-C8:0) (EC 2.3.1.86), encoded by WP_069311651.1.
- H+ + NADPH + Trans-Hex-2-enoyl-[acyl-carrier protein] => Hexanoyl-ACP (n-C6:0ACP) + NADP+ in the cytosol. Enoyl-[acyl-carrier-protein] reductase (NADPH) (n-C6:0) (EC 2.3.1.86), encoded by WP_069311651.1.
- But-2-enoyl-[acyl-carrier protein] + H+ + NADPH => Butyryl-ACP (n-C4:0ACP) + NADP+ in the cytosol. Enoyl-[acyl-carrier-protein] reductase (NADPH) (n-C4:0) (EC 2.3.1.86), encoded by WP_069311651.1.
- 2 D-Alanine + ATP <=> ADP + D-Alanyl-D-alanine + H+ + Phosphate in the cytosol. D-alanine-D-alanine ligase (reversible) (EC 6.3.2.4), encoded by WP_069311609.1 or WP_069312859.1.
- D-Alanyl-D-alanine + ATP + UDP-N-acetylmuramoyl-L-alanyl-D-gamma-glutamyl-meso-2,6-diaminopimelate => ADP + H+ + Phosphate + UDP-N-acetylmuramoyl-L-alanyl-D-glutamyl-meso-2,6-diaminopimeloyl-D-alanyl-D-alanine in the cytosol. UDP-N-acetylmuramoyl-L-alanyl-D-glutamyl-meso-2,6-diaminopimeloyl-D-alanyl-D-alanine synthetase (EC 6.3.2.10), encoded by WP_069312855.1.
- Undecaprenyl phosphate + UDP-N-acetylmuramoyl-L-alanyl-D-glutamyl-meso-2,6-diaminopimeloyl-D-alanyl-D-alanine => Undecaprenyl-diphospho-N-acetylmuramoyl-L-alanyl-D-glutamyl-meso-2,6-diaminopimeloyl-D-alanyl-D-alanine + UMP in the cytosol. Phospho-N-acetylmuramoyl-pentapeptide-transferase (meso-2,6-diaminopimelate) (EC 2.7.8.13), no gene assigned.
- UDP-N-acetyl-D-glucosamine + Undecaprenyl-diphospho-N-acetylmuramoyl-L-alanyl-D-glutamyl-meso-2,6-diaminopimeloyl-D-alanyl-D-alanine => H+ + Undecaprenyl-diphospho-N-acetylmuramoyl-(N-acetylglucosamine)-L-ala-D-glu-meso-2,6-diaminopimeloyl-D-ala-D-ala + UDP in the cytosol. UDP-N-acetylglucosamine-N-acetylmuramyl-(pentapeptide)pyrophosphoryl-undecaprenol N-acetylglucosamine transferase (EC 2.4.1.227), no gene assigned.
- ATP [cytosol] + CoA [cytosol] + Decanoate (n-C10:0) [periplasm] + H+ [periplasm] => AMP [cytosol] + Decanoyl-CoA (n-C10:0CoA) [cytosol] + H+ [cytosol] + Diphosphate [cytosol]. Fatty-acid-CoA ligase (decanoate transport via vectoral Co-A coupling), encoded by WP_069311909.1.
- ATP [cytosol] + CoA [cytosol] + Dodecanoate (n-C12:0) [periplasm] + H+ [periplasm] => AMP [cytosol] + Dodecanoyl-CoA (n-C12:0CoA) [cytosol] + H+ [cytosol] + Diphosphate [cytosol]. Fatty-acid-CoA ligase (dodecanoate transport via vectoral Co-A coupling), encoded by WP_069311909.1.
- ATP [cytosol] + CoA [cytosol] + H+ [periplasm] + Tetradecanoate (n-C14:0) [periplasm] => AMP [cytosol] + H+ [cytosol] + Diphosphate [cytosol] + Tetradecanoyl-CoA (n-C14:0CoA) [cytosol]. Fatty-acid-CoA ligase (tetradecanoate transport via vectoral Co-A coupling), encoded by WP_069311909.1.
- H2O + Tetradecanoyl-CoA (n-C14:0CoA) => CoA + H+ + Tetradecanoate (n-C14:0) in the cytosol. Fatty-acid-CoA thioesterase (tetradecanoate) (EC 3.1.2.2), encoded by WP_069312129.1.
- ATP [cytosol] + CoA [cytosol] + H+ [periplasm] + Tetradecenoate (n-C14:1) [periplasm] => AMP [cytosol] + H+ [cytosol] + Diphosphate [cytosol] + Tetradecenoyl-CoA (n-C14:1CoA) [cytosol]. Fatty-acid-CoA ligase (tetradecenoate transport via vectoral Co-A coupling), encoded by WP_069311909.1.
- ATP [cytosol] + CoA [cytosol] + H+ [periplasm] + Hexadecanoate (n-C16:0) [periplasm] => AMP [cytosol] + H+ [cytosol] + Palmitoyl-CoA (n-C16:0CoA) [cytosol] + Diphosphate [cytosol]. Fatty-acid-CoA ligase (hexadecanoate transport via vectoral Co-A coupling), encoded by WP_069311909.1.
- H2O + Palmitoyl-CoA (n-C16:0CoA) => CoA + H+ + Hexadecanoate (n-C16:0) in the cytosol. Fatty-acid-CoA thioesterase (hexadecanoate) (EC 3.1.2.22), encoded by WP_069312129.1.
- ATP [cytosol] + CoA [cytosol] + H+ [periplasm] + Hexadecenoate (n-C16:1) [periplasm] => AMP [cytosol] + H+ [cytosol] + Hexadecenoyl-CoA (n-C16:1CoA) [cytosol] + Diphosphate [cytosol]. Fatty-acid-CoA ligase (hexadecenoate transport via vectoral Co-A coupling), encoded by WP_069311909.1.
- H2O + Hexadecenoyl-CoA (n-C16:1CoA) => CoA + H+ + Hexadecenoate (n-C16:1) in the cytosol. Fatty-acid-CoA thioesterase (hexadecenoate), encoded by WP_069312129.1.
- ATP [cytosol] + CoA [cytosol] + H+ [periplasm] + Octadecanoate (n-C18:0) [periplasm] => AMP [cytosol] + H+ [cytosol] + Diphosphate [cytosol] + Stearoyl-CoA (n-C18:0CoA) [cytosol]. Fatty-acid-CoA ligase (octadecanoate transport via vectoral Co-A coupling), encoded by WP_069311909.1.
- ATP [cytosol] + CoA [cytosol] + H+ [periplasm] + Octadecenoate (n-C18:1) [periplasm] => AMP [cytosol] + H+ [cytosol] + Octadecenoyl-CoA (n-C18:1CoA) [cytosol] + Diphosphate [cytosol]. Fatty-acid-CoA ligase (octadecenoate transport via vectoral Co-A coupling), encoded by WP_069311909.1.
- ATP [cytosol] + CoA [cytosol] + H+ [periplasm] + Hexanoate (n-C6:0) [periplasm] => AMP [cytosol] + H+ [cytosol] + Hexanoyl-CoA (n-C6:0CoA) [cytosol] + Diphosphate [cytosol]. Fatty-acid-CoA ligase (hexanoate transport via vectoral Co-A coupling), encoded by WP_069311909.1.
- ATP [cytosol] + CoA [cytosol] + H+ [periplasm] + Octanoate (n-C8:0) [periplasm] => AMP [cytosol] + H+ [cytosol] + Octanoyl-CoA (n-C8:0CoA) [cytosol] + Diphosphate [cytosol]. Fatty-acid-CoA ligase (octanoate transport via vectoral Co-A coupling), encoded by WP_069311909.1.
- Acetyl-CoA + D-Glucosamine 1-phosphate => N-Acetyl-D-glucosamine 1-phosphate + CoA + H+ in the cytosol. Glucosamine-1-phosphate N-acetyltransferase (EC 2.3.1.157), encoded by WP_069312339.1 or WP_069312832.1.
- N-Acetyl-D-glucosamine 1-phosphate + H+ + UTP => Diphosphate + UDP-N-acetyl-D-glucosamine in the cytosol. UDP-N-acetylglucosamine diphosphorylase (EC 2.7.7.23), encoded by WP_069312339.1 or WP_069312832.1.
- Phosphoenolpyruvate + UDP-N-acetyl-D-glucosamine => Phosphate + UDP-N-acetyl-3-O-(1-carboxyvinyl)-D-glucosamine in the cytosol. UDP-N-acetylglucosamine 1-carboxyvinyltransferase (EC 2.5.1.7), no gene assigned.
- H+ + NADPH + UDP-N-acetyl-3-O-(1-carboxyvinyl)-D-glucosamine => NADP+ + UDP-N-acetylmuramate in the cytosol. UDP-N-acetylenolpyruvoylglucosamine reductase (EC 1.3.1.98), encoded by WP_069312425.1.
- L-Alanine + ATP + UDP-N-acetylmuramate => ADP + H+ + Phosphate + UDP-N-acetylmuramoyl-L-alanine in the cytosol. UDP-N-acetylmuramoyl-L-alanine synthetase (EC 6.3.2.8), encoded by WP_069312858.1.
- ATP + D-Glutamate + UDP-N-acetylmuramoyl-L-alanine => ADP + H+ + Phosphate + UDP-N-acetylmuramoyl-L-alanyl-D-glutamate in the cytosol. UDP-N-acetylmuramoyl-L-alanyl-D-glutamate synthetase (EC 6.3.2.9), encoded by WP_069312856.1.
- Meso-2,6-Diaminoheptanedioate + ATP + UDP-N-acetylmuramoyl-L-alanyl-D-glutamate => ADP + H+ + Phosphate + UDP-N-acetylmuramoyl-L-alanyl-D-gamma-glutamyl-meso-2,6-diaminopimelate in the cytosol. UDP-N-acetylmuramoyl-L-alanyl-D-glutamyl-meso-2,6-diaminopimelate synthetase (EC 6.3.2.13), no gene assigned.
- CTP + D-Glucose 1-phosphate + H+ <=> Diphosphate + CDP-glucose in the cytosol. Alpha-D-glucose cytidylyltransferase (EC 2.7.7.33), no gene assigned.
- CDP-glucose => H2O + CDP-4-dehydro-6-deoxy-D-glucose in the cytosol. CDP glucose 4 6 dehydratase (EC 4.2.1.45), no gene assigned.
- H+ + NADH + CDP-4-dehydro-6-deoxy-D-glucose => H2O + NAD+ + CDP-4-dehydro-3-6-dideoxy-D-glucose in the cytosol. CDP 4 dehydro 6 deoxyglucose reductase, no gene assigned.
- H+ + NADH + CDP-4-dehydro-3-6-dideoxy-D-glucose => NAD+ + CDP-abequose in the cytosol. CDP abequose synthase, no gene assigned.
- DTTP + D-Glucose 1-phosphate + H+ => DTDPglucose + Diphosphate in the cytosol. Glucose-1-phosphate thymidylyltransferase (EC 2.7.7.24), encoded by WP_069312774.1.
- DTDPglucose => DTDP-4-dehydro-6-deoxy-D-glucose + H2O in the cytosol. DTDPglucose 4,6-dehydratase (EC 4.2.1.46), encoded by WP_069312773.1.
- DTDP-4-dehydro-6-deoxy-D-glucose => DTDP-4-dehydro-6-deoxy-L-mannose in the cytosol. DTDP-4-dehydrorhamnose 3,5-epimerase (EC 5.1.3.13), no gene assigned.
- DTDP-4-dehydro-6-deoxy-L-mannose + H+ + NADPH => DTDP-L-rhamnose + NADP+ in the cytosol. DTDP-4-dehydrorhamnose reductase (EC 1.1.1.133), no gene assigned.
- D-Glucose 1-phosphate + H+ + UTP => Diphosphate + UDPglucose in the cytosol. UTP-glucose-1-phosphate uridylyltransferase (irreversible) (EC 2.7.7.9), encoded by WP_069313220.1.
- H2O + 2 NAD+ + UDPglucose => 3 H+ + 2 NADH + UDP-D-glucuronate in the cytosol. UDPglucose 6-dehydrogenase (EC 1.1.1.22), encoded by WP_069313219.1.
- D-Fructose 6-phosphate + L-Glutamine => D-Glucosamine 6-phosphate + L-Glutamate in the cytosol. Glutamine-fructose-6-phosphate transaminase (EC 2.6.1.16), encoded by WP_069312831.1 or WP_069313386.1.
- D-Glucosamine 1-phosphate <=> D-Glucosamine 6-phosphate in the cytosol. Phosphoglucosamine mutase (EC 5.4.2.10), encoded by WP_069313009.1.
- H2O + 1D-myo-Inositol 1-phosphate => Myo-Inositol + Phosphate in the cytosol. Myo-inositol 1-phosphatase (EC 3.1.3.25), encoded by WP_069313591.1.
- Acetyl-CoA + Undecaprenyl diphosphate galactose-rhamnose-mannose-abequose => CoA + Undecaprenyl diphosphate galactose-rhamnose-mannose-abequose-acetyl in the cytosol. O-antigen Acetyl-Transferase, no gene assigned.
- H2O + Undecaprenyl diphosphate => H+ + Phosphate + Undecaprenyl phosphate in the cytosol. Undecaprenyl-diphosphatase, encoded by WP_069311545.1.
- H2O + Undecaprenyl diphosphate => H+ + Phosphate + Undecaprenyl phosphate in the extracellular space. Undecaprenyl-diphosphatase (periplasm), encoded by WP_069311545.1.
- GDP-D-mannose + H2O => GMP + 2 H+ + D-Mannose 1-phosphate in the cytosol. GDP-mannose phyrophosphatase (EC 3.6.1.21), no gene assigned.
- GDP + H+ + D-Mannose 1-phosphate => GDP-D-mannose + Phosphate in the cytosol. Mannose-1-phosphate guanylyltransferase (GDP) (EC 2.7.7.22), encoded by WP_069312116.1 or WP_069312339.1 or WP_069312762.1.

Genes: WP_069313892.1, WP_069312427.1, WP_069312658.1, WP_069313102.1, WP_069313337.1, WP_069312549.1, WP_069313339.1, WP_077216741.1, WP_069313338.1, WP_069311609.1, WP_069312859.1, WP_069311651.1, WP_069311734.1, WP_069312129.1, WP_069311909.1, WP_069312339.1, WP_069312832.1, WP_069312774.1, WP_069313220.1, WP_069312831.1, WP_069313386.1, WP_069312116.1, WP_069312762.1, WP_069313591.1, WP_069313009.1, WP_069312773.1, WP_069312856.1, WP_069312858.1, WP_069312425.1, WP_069311545.1, WP_069313219.1, WP_069312855.1

Subsystem: Cell Envelope Biosynthesis